Organism: Tenderia electrophaga (SeqCode). Proteins placed by automatic annotation (unreviewed entries).

Sub-pathway: pyridoxine 5'-phosphate from D-erythrose 4-phosphate
Step 3 of 5: phosphoserine transaminase (EC 2.6.1.52). Genes: serC (Tel_08465, A0A0S2TDI9)
  4-(phosphooxy)-L-threonine + 2-oxoglutarate = (R)-3-hydroxy-2-oxo-4-phosphooxybutanoate + L-glutamate [RHEA:16573]
  O-phospho-L-serine + 2-oxoglutarate = 3-phosphooxypyruvate + L-glutamate [RHEA:14329]
Step 4 of 5: 4-hydroxythreonine-4-phosphate dehydrogenase (EC 1.1.1.262). Genes: pdxA (Tel_02520, A0A0S2TAC3)
  4-(phosphooxy)-L-threonine + NAD(+) = 3-amino-2-oxopropyl phosphate + CO2 + NADH [RHEA:32275]
Step 5 of 5: pyridoxine 5'-phosphate synthase (EC 2.6.99.2). Genes: pdxJ (Tel_07615, A0A0S2TD20)
  3-amino-2-oxopropyl phosphate + 1-deoxy-D-xylulose 5-phosphate = pyridoxine 5'-phosphate + phosphate + 2 H2O + H(+) [RHEA:15265]

Pathway: pyridoxine 5'-phosphate biosynthesis (cofactor biosynthesis) in Tenderia electrophaga (SeqCode).
